RNA biosynthesis > transcriptional regulation > WRKY transcription factor activity
Setaria italica, MapMan bin assignment (PLAZA 5.0)

Identifier: 15.5.22
Parent bin: RNA biosynthesis > transcriptional regulation
Child terms with annotated genes: RNA biosynthesis > transcriptional regulation > WRKY transcription factor activity > transcription factor (WRKY) (108); RNA biosynthesis > transcriptional regulation > WRKY transcription factor activity > WRKY-regulatory transcriptional co-factor (VQ) (5)

RNA biosynthesis > transcriptional regulation > WRKY transcription factor activity > transcription factor (WRKY) (108):
- Seita.5G307700
- Seita.5G319000
- Seita.5G032600
- Seita.6G198600
- Seita.7G043000
- Seita.1G009800
- Seita.5G361600
- Seita.8G012800
- Seita.1G284000
- Seita.8G098700
- Seita.2G179700
- Seita.8G012500
- Seita.3G203600
- Seita.5G306000
- Seita.1G062100
- Seita.2G003100
- Seita.2G175200
- Seita.9G359600
- Seita.3G082600
- Seita.5G294500
- Seita.9G149900
- Seita.3G287200
- Seita.8G098900
- Seita.8G098400
- Seita.9G085700
- Seita.2G433600
- Seita.9G098100
- Seita.7G302000
- Seita.7G301900
- Seita.3G355500
- Seita.7G221700
- Seita.3G287100
- Seita.2G157800
- Seita.9G005600
- Seita.5G233100
- Seita.5G361700
- Seita.3G206900
- Seita.5G255400
- Seita.7G302500
- Seita.5G365500
- Seita.2G072200
- Seita.4G197100
- Seita.7G302200
- Seita.5G378000
- Seita.2G206000
- Seita.8G123100
- Seita.1G255500
- Seita.3G145000
- Seita.4G033900
- Seita.8G169300
- Seita.5G249900
- Seita.7G302300
- Seita.1G334400
- Seita.5G361900
- Seita.2G126100
- Seita.8G187900
- Seita.9G305800
- Seita.8G088600
- Seita.9G053700
- Seita.5G468400
- Seita.9G163600
- Seita.9G150000
- Seita.3G376700
- Seita.3G108500
- Seita.6G132800
- Seita.4G067200
- Seita.3G203900
- Seita.9G084400
- Seita.3G139400
- Seita.7G121000
- Seita.9G421700
- Seita.1G154200
- Seita.3G054500
- Seita.5G256700
- Seita.3G131100
- Seita.7G133100
- Seita.8G098600
- Seita.6G218000
- Seita.5G132700
- Seita.3G282000
- Seita.4G160000
- Seita.3G130800
- Seita.1G036000
- Seita.7G302400
- Seita.8G012700
- Seita.2G179800
- Seita.3G143400
- Seita.2G369500
- Seita.3G170400
- Seita.5G362000
- Seita.8G013000
- Seita.7G227900
- Seita.5G132800
- Seita.8G098500
- Seita.2G248500
- Seita.2G206100
- Seita.5G233900
- Seita.8G098800
- Seita.8G012600
- Seita.5G261700
- Seita.5G361800
- Seita.3G164900
- Seita.6G017000
- Seita.9G413200
- Seita.6G103400
- Seita.8G089100
- Seita.5G129700
- Seita.4G163600

RNA biosynthesis > transcriptional regulation > WRKY transcription factor activity > WRKY-regulatory transcriptional co-factor (VQ) (5):
Seita.3G176500, Seita.3G404200, Seita.5G142700, Seita.5G316700, Seita.9G302500
